NAD Metabolism in Aquamicrobium aerolatum DSM 21857
Subsystem of EMBL GEMs Aquamicrobium aerolatum DSM 21857, a genome-scale metabolic model of Aquamicrobium aerolatum DSM 21857. It holds 5 reactions and 3 genes.
The model file names no subsystems; reactions are grouped by the subsystem or pathway that their identifiers have in BiGG, VMH, KEGG or MetaCyc, so a group may be only a fragment of its pathway.

reaction | equation | compartment | EC | gene rule | PMID
Nicotinate-mononucleotide adenylyltransferase | ATP + Deamino-NAD+ + L-Glutamine + H2O → AMP + L-Glutamate + H+ + NAD+ + Diphosphate | cytosol | 6.3.5.1 | WP_091519979.1 | -
Nicotinamide ribonucleotide phosphohydrolase | H2O + NMN → Phosphate + N Ribosylnicotinamide C11H15N2O5 | cytosol | 3.1.3.5 | WP_091518548.1 | -
Purine nucleoside phosphorylase | Phosphate + N Ribosylnicotinamide C11H15N2O5 ⇌ H+ + Nicotinamide + Alpha-D-Ribose 1-phosphate | cytosol | 2.4.2.1 | WP_091520391.1 | -
Nucleotide phosphatase | H+ + Nicotinate + Alpha-D-Ribose 1-phosphate → Phosphate + Nicotinate D-ribonucleoside | cytosol | 2.4.2.1 | WP_091520391.1 | -
Nicotinate D-ribonucleotide synthase (ATP) | ATP + Nicotinate D-ribonucleoside → ADP + H+ + Nicotinate D-ribonucleotide | cytosol | 2.7.1.173 | WP_091518548.1 | -

Genes: WP_091519979.1, WP_091518548.1, WP_091520391.1